One subsystem of EMBL GEMs Paenibacillus wynnii DSM 18334, a genome-scale metabolic model of Paenibacillus wynnii DSM 18334: 101 reactions and 51 genes.
The model file names no subsystems; reactions are grouped by the subsystem or pathway that their identifiers have in BiGG, VMH, KEGG or MetaCyc, so a group may be only a fragment of its pathway.

1. 3-oxoacyl-[acyl-carrier-protein] reductase (n-C4:0), EC 1.1.1.100
   Acetoacetyl-ACP + H+ + NADPH <-> (3R)-3-Hydroxyacyl-[acyl-carrier protein] + NADP+  (cytosol)
   Genes: WP_036650969.1 or WP_036655853.1 or WP_036656355.1 or WP_052087668.1 or WP_052087706.1

2. 3-hydroxyacyl-[acyl-carrier-protein] dehydratase (n-C4:0), EC 4.2.1.58
   (3R)-3-Hydroxyacyl-[acyl-carrier protein] -> But-2-enoyl-[acyl-carrier protein] + H2O  (cytosol)

3. Enoyl-[acyl-carrier-protein] reductase (NADPH) (n-C4:0), EC 2.3.1.86
   But-2-enoyl-[acyl-carrier protein] + H+ + NADPH -> Butyryl-ACP (n-C4:0ACP) + NADP+  (cytosol)

4. 3-oxoacyl-[acyl-carrier-protein] synthase (n-C6:0), EC 2.3.1.86
   Butyryl-ACP (n-C4:0ACP) + H+ + Malonyl-[acyl-carrier protein] -> 3-Oxohexanoyl-[acyl-carrier protein] + Acyl carrier protein + CO2  (cytosol)
   Genes: WP_036647868.1 or WP_036655275.1 or WP_036655284.1

5. 3-oxoacyl-[acyl-carrier-protein] reductase (n-C6:0), EC 2.3.1.86
   3-Oxohexanoyl-[acyl-carrier protein] + H+ + NADPH <-> (R)-3-Hydroxyhexanoyl-[acyl-carrier protein] + NADP+  (cytosol)
   Genes: WP_036650969.1 or WP_036655853.1 or WP_036656355.1 or WP_052087668.1 or WP_052087706.1

6. 3-hydroxyacyl-[acyl-carrier-protein] dehydratase (n-C6:0), EC 4.2.1.59
   (R)-3-Hydroxyhexanoyl-[acyl-carrier protein] -> H2O + Trans-Hex-2-enoyl-[acyl-carrier protein]  (cytosol)

7. Enoyl-[acyl-carrier-protein] reductase (NADH) (n-C6:0), EC 2.3.1.-
   H+ + NADH + Trans-Hex-2-enoyl-[acyl-carrier protein] -> Hexanoyl-ACP (n-C6:0ACP) + NAD+  (cytosol)

8. 3-oxoacyl-[acyl-carrier-protein] synthase (n-C8:0), EC 2.3.1.86
   H+ + Hexanoyl-ACP (n-C6:0ACP) + Malonyl-[acyl-carrier protein] -> 3-Oxooctanoyl-[acyl-carrier protein] + Acyl carrier protein + CO2  (cytosol)
   Genes: WP_036647868.1 or WP_036655275.1 or WP_036655284.1

9. 3-oxoacyl-[acyl-carrier-protein] reductase (n-C8:0), EC 2.3.1.86
   3-Oxooctanoyl-[acyl-carrier protein] + H+ + NADPH <-> (R)-3-Hydroxyoctanoyl-[acyl-carrier protein] + NADP+  (cytosol)
   Genes: WP_036650969.1 or WP_036655853.1 or WP_036656355.1 or WP_052087668.1 or WP_052087706.1

10. Acyl-[acyl-carrier-protein] synthetase (n-C14:0), EC 6.2.1.20
   Acyl carrier protein + ATP + Tetradecanoate (n-C14:0) -> AMP + Myristoyl-ACP (n-C14:0ACP) + Diphosphate  (cytosol)

11. 3-oxoacyl-[acyl-carrier-protein] synthase (n-C16:0), EC 2.3.1.86
   H+ + Malonyl-[acyl-carrier protein] + Myristoyl-ACP (n-C14:0ACP) -> 3-Oxohexadecanoyl-[acyl-carrier protein] + Acyl carrier protein + CO2  (cytosol)
   Genes: WP_036647868.1 or WP_036655275.1 or WP_036655284.1

12. 3-oxoacyl-[acyl-carrier-protein] reductase (n-C16:0), EC 2.3.1.86
   3-Oxohexadecanoyl-[acyl-carrier protein] + H+ + NADPH <-> R-3-hydroxypalmitoyl-[acyl-carrier protein] + NADP+  (cytosol)
   Genes: WP_036650969.1 or WP_036655853.1 or WP_036656355.1 or WP_052087668.1 or WP_052087706.1

13. 3-hydroxyacyl-[acyl-carrier-protein] dehydratase (n-C16:0), EC 4.2.1.59
   R-3-hydroxypalmitoyl-[acyl-carrier protein] -> H2O + Trans-Hexadec-2-enoyl-[acyl-carrier protein]  (cytosol)

14. Enoyl-[acyl-carrier-protein] reductase (NADH) (n-C16:0), EC 1.3.1.9
   H+ + NADH + Trans-Hexadec-2-enoyl-[acyl-carrier protein] -> NAD+ + Palmitoyl-ACP (n-C16:0ACP)  (cytosol)

15. 3-oxoacyl-[acyl-carrier-protein] synthase (n-C18:0), EC 2.3.1.41
   H+ + Malonyl-[acyl-carrier protein] + Palmitoyl-ACP (n-C16:0ACP) -> 3-Oxooctadecanoyl-[acyl-carrier protein] + Acyl carrier protein + CO2  (cytosol)
   Genes: WP_036647868.1 or WP_036655275.1 or WP_036655284.1

16. 3-oxoacyl-[acyl-carrier-protein] reductase (n-C18:0), EC 1.1.1.100
   3-Oxooctadecanoyl-[acyl-carrier protein] + H+ + NADPH <-> (R)-3-Hydroxyoctadecanoyl-[acyl-carrier protein] + NADP+  (cytosol)
   Genes: WP_036650969.1 or WP_036655853.1 or WP_036656355.1 or WP_052087668.1 or WP_052087706.1

17. 3-hydroxyacyl-[acyl-carrier-protein] dehydratase (n-C18:0), EC 4.2.1.61
   (R)-3-Hydroxyoctadecanoyl-[acyl-carrier protein] -> H2O + Trans-octadec-2-enoyl-[acyl-carrier protein]  (cytosol)

18. Enoyl-[acyl-carrier-protein] reductase (NADH) (n-C18:0), EC 1.3.1.9
   H+ + NADH + Trans-octadec-2-enoyl-[acyl-carrier protein] -> NAD+ + Octadecanoyl-ACP (n-C18:0ACP)  (cytosol)

19. Acyl-[acyl-carrier-protein] synthetase  (n-C16:1)
   Acyl carrier protein + ATP + Hexadecenoate (n-C16:1) -> AMP + Cis-hexadec-9-enoyl-[acyl-carrier protein] (n-C16:1) + Diphosphate  (cytosol)

20. 3-oxoacyl-[acyl-carrier-protein] synthase (n-C18:1), EC 2.3.1.179
   H+ + Cis-hexadec-9-enoyl-[acyl-carrier protein] (n-C16:1) + Malonyl-[acyl-carrier protein] -> 3-oxo-cis-vacc-11-enoyl-[acyl-carrier protein] + Acyl carrier protein + CO2  (cytosol)
   Genes: WP_036647868.1 or WP_036655275.1 or WP_036655284.1

21. 3-oxoacyl-[acyl-carrier-protein] reductase (n-C18:1), EC 1.1.1.100
   3-oxo-cis-vacc-11-enoyl-[acyl-carrier protein] + H+ + NADPH -> (R)-3-hydroxy-cis-vacc-11-enoyl-[acyl-carrier protein] + NADP+  (cytosol)
   Genes: WP_036650969.1 or WP_036655853.1 or WP_036656355.1 or WP_052087668.1 or WP_052087706.1

22. 3-hydroxyacyl-[acyl-carrier-protein] dehydratase (n-C18:1), EC 4.2.1.61
   (R)-3-hydroxy-cis-vacc-11-enoyl-[acyl-carrier protein] -> H2O + Trans-3-cis-11-vacceoyl-[acyl-carrier protein]  (cytosol)

23. Enoyl-[acyl-carrier-protein] reductase (NADPH) (n-C18:1), EC 1.3.1.10
   H+ + NADPH + Trans-3-cis-11-vacceoyl-[acyl-carrier protein] -> NADP+ + Cis-octadec-11-enoyl-[acyl-carrier protein] (n-C18:1)  (cytosol)

24. Acyl-[acyl-carrier-protein] synthetase  (n-C12:0), EC 6.2.1.
   Acyl carrier protein + ATP + Dodecanoate (n-C12:0) -> AMP + Dodecanoyl-ACP (n-C12:0ACP) + Diphosphate  (cytosol)

25. 3-oxoacyl-[acyl-carrier-protein] synthase (n-C14:0), EC 2.3.1.86
   Dodecanoyl-ACP (n-C12:0ACP) + H+ + Malonyl-[acyl-carrier protein] -> 3-Oxotetradecanoyl-[acyl-carrier protein] + Acyl carrier protein + CO2  (cytosol)
   Genes: WP_036647868.1 or WP_036655275.1 or WP_036655284.1

26. 3-oxoacyl-[acyl-carrier-protein] reductase (n-C14:0), EC 2.3.1.86
   3-Oxotetradecanoyl-[acyl-carrier protein] + H+ + NADPH <-> (R)-3-Hydroxytetradecanoyl-[acyl-carrier protein] + NADP+  (cytosol)
   Genes: WP_036650969.1 or WP_036655853.1 or WP_036656355.1 or WP_052087668.1 or WP_052087706.1

27. 3-hydroxyacyl-[acyl-carrier-protein] dehydratase (n-C14:0), EC 4.2.1.59
   (R)-3-Hydroxytetradecanoyl-[acyl-carrier protein] -> H2O + Trans-Tetradec-2-enoyl-[acyl-carrier protein]  (cytosol)

28. Enoyl-[acyl-carrier-protein] reductase (NADH) (n-C14:0), EC 2.3.1.-
   H+ + NADH + Trans-Tetradec-2-enoyl-[acyl-carrier protein] -> Myristoyl-ACP (n-C14:0ACP) + NAD+  (cytosol)

29. Acyl-[acyl-carrier-protein] synthetase  (n-C8:0), EC 6.2.1.
   Acyl carrier protein + ATP + Octanoate (n-C8:0) -> AMP + Octanoyl-ACP (n-C8:0ACP) + Diphosphate  (cytosol)

30. 3-oxoacyl-[acyl-carrier-protein] synthase (n-C10:0), EC 2.3.1.86
   H+ + Malonyl-[acyl-carrier protein] + Octanoyl-ACP (n-C8:0ACP) -> 3-Oxodecanoyl-[acyl-carrier protein] + Acyl carrier protein + CO2  (cytosol)
   Genes: WP_036647868.1 or WP_036655275.1 or WP_036655284.1

31. 3-oxoacyl-[acyl-carrier-protein] reductase (n-C10:0), EC 2.3.1.86
   3-Oxodecanoyl-[acyl-carrier protein] + H+ + NADPH <-> (R)-3-Hydroxydecanoyl-[acyl-carrier protein] + NADP+  (cytosol)
   Genes: WP_036650969.1 or WP_036655853.1 or WP_036656355.1 or WP_052087668.1 or WP_052087706.1

32. 3-hydroxyacyl-[acyl-carrier-protein] dehydratase (n-C10:0), EC 4.2.1.59
   (R)-3-Hydroxydecanoyl-[acyl-carrier protein] -> H2O + Trans-Dec-2-enoyl-[acyl-carrier protein]  (cytosol)

33. Enoyl-[acyl-carrier-protein] reductase (NADPH) (n-C10:0), EC 2.3.1.86
   H+ + NADPH + Trans-Dec-2-enoyl-[acyl-carrier protein] -> Decanoyl-ACP (n-C10:0ACP) + NADP+  (cytosol)

34. 3-oxoacyl-[acyl-carrier-protein] synthase (n-C12:0), EC 2.3.1.86
   Decanoyl-ACP (n-C10:0ACP) + H+ + Malonyl-[acyl-carrier protein] -> 3-Oxododecanoyl-[acyl-carrier protein] + Acyl carrier protein + CO2  (cytosol)
   Genes: WP_036647868.1 or WP_036655275.1 or WP_036655284.1

35. 3-oxoacyl-[acyl-carrier-protein] reductase (n-C12:0), EC 2.3.1.86
   3-Oxododecanoyl-[acyl-carrier protein] + H+ + NADPH <-> (R)-3-Hydroxydodecanoyl-[acyl-carrier protein] + NADP+  (cytosol)
   Genes: WP_036650969.1 or WP_036655853.1 or WP_036656355.1 or WP_052087668.1 or WP_052087706.1

36. 3-hydroxyacyl-[acyl-carrier-protein] dehydratase (n-C12:0), EC 4.2.1.59
   (R)-3-Hydroxydodecanoyl-[acyl-carrier protein] -> H2O + Trans-Dodec-2-enoyl-[acyl-carrier protein]  (cytosol)

37. Enoyl-[acyl-carrier-protein] reductase (NADPH) (n-C12:0), EC 2.3.1.86
   H+ + NADPH + Trans-Dodec-2-enoyl-[acyl-carrier protein] -> Dodecanoyl-ACP (n-C12:0ACP) + NADP+  (cytosol)

38. Trans-2-decenoyl-ACP isomerase
   Trans-Dec-2-enoyl-[acyl-carrier protein] <-> Cis-dec-3-enoyl-[acyl-carrier protein] (n-C10:1)  (cytosol)

39. 3-oxoacyl-[acyl-carrier-protein] synthase (n-C12:1), EC 2.3.1.41
   Cis-dec-3-enoyl-[acyl-carrier protein] (n-C10:1) + H+ + Malonyl-[acyl-carrier protein] -> 3-oxo-cis-dodec-5-enoyl-[acyl-carrier protein] + Acyl carrier protein + CO2  (cytosol)
   Genes: WP_036647868.1 or WP_036655275.1 or WP_036655284.1

40. 3-oxoacyl-[acyl-carrier-protein] reductase (n-C12:1), EC 1.1.1.100
   3-oxo-cis-dodec-5-enoyl-[acyl-carrier protein] + H+ + NADPH -> (R)-3-hydroxy-cis-dodec-5-enoyl-[acyl-carrier protein] + NADP+  (cytosol)
   Genes: WP_036650969.1 or WP_036655853.1 or WP_036656355.1 or WP_052087668.1 or WP_052087706.1

41. 3-hydroxyacyl-[acyl-carrier-protein] dehydratase (n-C12:1), EC 4.2.1.61
   (R)-3-hydroxy-cis-dodec-5-enoyl-[acyl-carrier protein] -> H2O + Trans-3-cis-5-dodecenoyl-[acyl-carrier protein]  (cytosol)

42. Enoyl-[acyl-carrier-protein] reductase (NADPH) (n-C12:1), EC 1.3.1.10
   H+ + NADPH + Trans-3-cis-5-dodecenoyl-[acyl-carrier protein] -> Cis-dodec-5-enoyl-[acyl-carrier protein] (n-C12:1) + NADP+  (cytosol)

43. 3-oxoacyl-[acyl-carrier-protein] synthase (n-C14:1), EC 2.3.1.41
   Cis-dodec-5-enoyl-[acyl-carrier protein] (n-C12:1) + H+ + Malonyl-[acyl-carrier protein] -> 3-oxo-cis-myristol-7-eoyl-[acyl-carrier protein] + Acyl carrier protein + CO2  (cytosol)
   Genes: WP_036647868.1 or WP_036655275.1 or WP_036655284.1

44. 3-oxoacyl-[acyl-carrier-protein] reductase (n-C14:1), EC 1.1.1.100
   3-oxo-cis-myristol-7-eoyl-[acyl-carrier protein] + H+ + NADPH -> (R)-3-hydroxy-cis-myristol-7-eoyl-[acyl-carrier protein] + NADP+  (cytosol)
   Genes: WP_036650969.1 or WP_036655853.1 or WP_036656355.1 or WP_052087668.1 or WP_052087706.1

45. 3-hydroxyacyl-[acyl-carrier-protein] dehydratase (n-C14:1), EC 4.2.1.61
   (R)-3-hydroxy-cis-myristol-7-eoyl-[acyl-carrier protein] -> H2O + Trans-3-cis-7-myristoleoyl-[acyl-carrier protein]  (cytosol)

46. Enoyl-[acyl-carrier-protein] reductase (NADH) (n-C14:1), EC 1.3.1.9
   H+ + NADH + Trans-3-cis-7-myristoleoyl-[acyl-carrier protein] -> NAD+ + Cis-tetradec-7-enoyl-[acyl-carrier protein] (n-C14:1)  (cytosol)

47. 3-oxoacyl-[acyl-carrier-protein] synthase (n-C16:1), EC 2.3.1.41
   H+ + Malonyl-[acyl-carrier protein] + Cis-tetradec-7-enoyl-[acyl-carrier protein] (n-C14:1) -> 3-oxo-cis-palm-9-eoyl-[acyl-carrier protein] + Acyl carrier protein + CO2  (cytosol)
   Genes: WP_036647868.1 or WP_036655275.1 or WP_036655284.1

48. 3-oxoacyl-[acyl-carrier-protein] reductase (n-C16:1), EC 1.1.1.100
   3-oxo-cis-palm-9-eoyl-[acyl-carrier protein] + H+ + NADPH -> (R)-3-hydroxy-cis-palm-9-eoyl-[acyl-carrier protein] + NADP+  (cytosol)
   Genes: WP_036650969.1 or WP_036655853.1 or WP_036656355.1 or WP_052087668.1 or WP_052087706.1

49. 3-hydroxyacyl-[acyl-carrier-protein] dehydratase (n-C16:1), EC 4.2.1.61
   (R)-3-hydroxy-cis-palm-9-eoyl-[acyl-carrier protein] -> H2O + Trans-3-cis-9-palmitoleoyl-[acyl-carrier protein]  (cytosol)

50. Enoyl-[acyl-carrier-protein] reductase (NADH) (n-C16:1), EC 1.3.1.9
   H+ + NADH + Trans-3-cis-9-palmitoleoyl-[acyl-carrier protein] -> Cis-hexadec-9-enoyl-[acyl-carrier protein] (n-C16:1) + NAD+  (cytosol)

51. Enoyl-[acyl-carrier-protein] reductase (NADPH) (n-C16:0), EC 1.3.1.10
   H+ + NADPH + Trans-Hexadec-2-enoyl-[acyl-carrier protein] -> NADP+ + Palmitoyl-ACP (n-C16:0ACP)  (cytosol)

52. D-alanine-D-alanine ligase (reversible), EC 6.3.2.4
   2 D-Alanine + ATP <-> ADP + D-Alanyl-D-alanine + H+ + Phosphate  (cytosol)
   Genes: WP_036648933.1 or WP_036650441.1

53. UDP-N-acetylmuramoyl-L-alanyl-D-glutamyl-meso-2,6-diaminopimeloyl-D-alanyl-D-alanine synthetase, EC 6.3.2.10
   D-Alanyl-D-alanine + ATP + UDP-N-acetylmuramoyl-L-alanyl-D-gamma-glutamyl-meso-2,6-diaminopimelate -> ADP + H+ + Phosphate + UDP-N-acetylmuramoyl-L-alanyl-D-glutamyl-meso-2,6-diaminopimeloyl-D-alanyl-D-alanine  (cytosol)
   Genes: WP_036657871.1

54. Phospho-N-acetylmuramoyl-pentapeptide-transferase (meso-2,6-diaminopimelate), EC 2.7.8.13
   Undecaprenyl phosphate + UDP-N-acetylmuramoyl-L-alanyl-D-glutamyl-meso-2,6-diaminopimeloyl-D-alanyl-D-alanine -> Undecaprenyl-diphospho-N-acetylmuramoyl-L-alanyl-D-glutamyl-meso-2,6-diaminopimeloyl-D-alanyl-D-alanine + UMP  (cytosol)
   Genes: WP_036657870.1

55. UDP-N-acetylglucosamine-N-acetylmuramyl-(pentapeptide)pyrophosphoryl-undecaprenol N-acetylglucosamine transferase, EC 2.4.1.227
   UDP-N-acetyl-D-glucosamine + Undecaprenyl-diphospho-N-acetylmuramoyl-L-alanyl-D-glutamyl-meso-2,6-diaminopimeloyl-D-alanyl-D-alanine -> H+ + Undecaprenyl-diphospho-N-acetylmuramoyl-(N-acetylglucosamine)-L-ala-D-glu-meso-2,6-diaminopimeloyl-D-ala-D-ala + UDP  (cytosol)
   Genes: WP_036649845.1 or WP_036657865.1

56. PBP substrate translocator
   Undecaprenyl-diphospho-N-acetylmuramoyl-(N-acetylglucosamine)-L-ala-D-glu-meso-2,6-diaminopimeloyl-D-ala-D-ala [cytosol] <-> Undecaprenyl-diphospho-N-acetylmuramoyl-(N-acetylglucosamine)-L-ala-D-glu-meso-2,6-diaminopimeloyl-D-ala-D-ala [extracellular space]

57. Murein polymerizing transglycosylase 2 (three linked units)
   Two linked disacharide pentapeptide murein units (uncrosslinked, middle of chain) + Undecaprenyl-diphospho-N-acetylmuramoyl-(N-acetylglucosamine)-L-ala-D-glu-meso-2,6-diaminopimeloyl-D-ala-D-ala -> H+ + Three linked disacharide pentapeptide murein units (uncrosslinked, middle of chain) + Undecaprenyl diphosphate  (extracellular space)
   Genes: WP_052088091.1

58. Murein crosslinking transpeptidase 1A:(A2pm->D-ala) (periplasm)
   Three linked disacharide pentapeptide murein units (uncrosslinked, middle of chain) -> 2 D-Alanine + Three disacharide linked murein units (pentapeptide crosslinked tetrapeptide (A2pm->D-ala) tetrapeptide corsslinked tetrapeptide (A2pm->D-ala)) (middle of chain)  (extracellular space)
   Genes: WP_052088091.1

59. Murein D,D-carboxypeptidase (murein5px4px4p) (periplasm), EC 3.4.16.4
   H2O + Three disacharide linked murein units (pentapeptide crosslinked tetrapeptide (A2pm->D-ala) tetrapeptide corsslinked tetrapeptide (A2pm->D-ala)) (middle of chain) -> D-Alanine + Three disacharide linked murein units (tetrapeptide crosslinked tetrapeptide (A2pm->D-ala) & tetrapeptide corsslinked tetrapeptide (A2pm->D-ala)) (middle of chain)  (extracellular space)
   Genes: WP_036657423.1

60. Murein polymerizing transglycosylase
   2 Undecaprenyl-diphospho-N-acetylmuramoyl-(N-acetylglucosamine)-L-ala-D-glu-meso-2,6-diaminopimeloyl-D-ala-D-ala -> 2 H+ + Two linked disacharide pentapeptide murein units (uncrosslinked, middle of chain) + 2 Undecaprenyl diphosphate  (extracellular space)
   Genes: WP_052088091.1

61. Murein crosslinking transpeptidase 1A:(A2pm->D-ala) (periplasm)
   Two linked disacharide pentapeptide murein units (uncrosslinked, middle of chain) -> D-Alanine + Two disacharide linked murein units, pentapeptide crosslinked tetrapeptide (A2pm->D-ala) (middle of chain)  (extracellular space)
   Genes: WP_052088091.1

62. Murein D,D-carboxypeptidase (murein5px4p) (periplasm), EC 3.4.16.4
   H2O + Two disacharide linked murein units, pentapeptide crosslinked tetrapeptide (A2pm->D-ala) (middle of chain) -> D-Alanine + Two disacharide linked murein units, tetrapeptide corsslinked tetrapeptide (A2pm->D-ala) (middle of chain)  (extracellular space)
   Genes: WP_036657423.1

63. Murein crosslinking transpeptidase 1B:(A2pm->A2pm) (periplasm)
   Two linked disacharide pentapeptide murein units (uncrosslinked, middle of chain) -> D-Alanyl-D-alanine + Two disacharide linked murein units, pentapeptide corsslinked tripeptide (A2pm->A2pm) (middle of chain)  (extracellular space)
   Genes: WP_052088091.1

64. Murein D,D-carboxypeptidase (murein5p5p) (periplasm), EC 3.4.16.4
   H2O + Two linked disacharide pentapeptide murein units (uncrosslinked, middle of chain) -> D-Alanine + Two linked disacharide pentapeptide and tetrapeptide murein units (uncrosslinked, middle of chain)  (extracellular space)
   Genes: WP_036657423.1

65. Murein D,D-carboxypeptidase (murein5p4p) (periplasm), EC 3.4.16.4
   H2O + Two linked disacharide pentapeptide and tetrapeptide murein units (uncrosslinked, middle of chain) -> D-Alanine + Two linked disacharide tetrapeptide murein units (uncrosslinked, middle of chain)  (extracellular space)
   Genes: WP_036657423.1

66. Fatty-acid-CoA thioesterase (tetradecanoate), EC 3.1.2.2
   H2O + Tetradecanoyl-CoA (n-C14:0CoA) -> CoA + H+ + Tetradecanoate (n-C14:0)  (cytosol)
   Genes: WP_036649376.1

67. Fatty-acid-CoA thioesterase (hexadecanoate), EC 3.1.2.22
   H2O + Palmitoyl-CoA (n-C16:0CoA) -> CoA + H+ + Hexadecanoate (n-C16:0)  (cytosol)
   Genes: WP_036649376.1

68. Fatty-acid-CoA thioesterase (octadecenoate)
   H2O + Octadecenoyl-CoA (n-C18:1CoA) -> CoA + H+ + Octadecenoate (n-C18:1)  (cytosol)

69. Fatty-acid-CoA thioesterase (octanoate)
   H2O + Octanoyl-CoA (n-C8:0CoA) -> CoA + H+ + Octanoate (n-C8:0)  (cytosol)

70. Fatty-acid-CoA ligase (tetradecenoate transport via vectoral Co-A coupling)
   ATP [cytosol] + CoA [cytosol] + H+ [periplasm] + Tetradecenoate (n-C14:1) [periplasm] -> AMP [cytosol] + H+ [cytosol] + Diphosphate [cytosol] + Tetradecenoyl-CoA (n-C14:1CoA) [cytosol]

71. Fatty-acid-CoA ligase (hexadecenoate transport via vectoral Co-A coupling)
   ATP [cytosol] + CoA [cytosol] + H+ [periplasm] + Hexadecenoate (n-C16:1) [periplasm] -> AMP [cytosol] + H+ [cytosol] + Hexadecenoyl-CoA (n-C16:1CoA) [cytosol] + Diphosphate [cytosol]

72. Fatty-acid-CoA thioesterase (hexadecenoate)
   H2O + Hexadecenoyl-CoA (n-C16:1CoA) -> CoA + H+ + Hexadecenoate (n-C16:1)  (cytosol)
   Genes: WP_036649376.1

73. Glucosamine-1-phosphate N-acetyltransferase, EC 2.3.1.157
   Acetyl-CoA + D-Glucosamine 1-phosphate -> N-Acetyl-D-glucosamine 1-phosphate + CoA + H+  (cytosol)
   Genes: WP_036651610.1

74. UDP-N-acetylglucosamine diphosphorylase, EC 2.7.7.23
   N-Acetyl-D-glucosamine 1-phosphate + H+ + UTP -> Diphosphate + UDP-N-acetyl-D-glucosamine  (cytosol)
   Genes: WP_036651610.1

75. UDP-N-acetylglucosamine 1-carboxyvinyltransferase, EC 2.5.1.7
   Phosphoenolpyruvate + UDP-N-acetyl-D-glucosamine -> Phosphate + UDP-N-acetyl-3-O-(1-carboxyvinyl)-D-glucosamine  (cytosol)
   Genes: WP_036651413.1 or WP_036652569.1 or WP_036657863.1

76. UDP-N-acetylenolpyruvoylglucosamine reductase, EC 1.3.1.98
   H+ + NADPH + UDP-N-acetyl-3-O-(1-carboxyvinyl)-D-glucosamine -> NADP+ + UDP-N-acetylmuramate  (cytosol)
   Genes: WP_036655795.1

77. UDP-N-acetylmuramoyl-L-alanine synthetase, EC 6.3.2.8
   L-Alanine + ATP + UDP-N-acetylmuramate -> ADP + H+ + Phosphate + UDP-N-acetylmuramoyl-L-alanine  (cytosol)
   Genes: WP_036658313.1

78. UDP-N-acetylmuramoyl-L-alanyl-D-glutamate synthetase, EC 6.3.2.9
   ATP + D-Glutamate + UDP-N-acetylmuramoyl-L-alanine -> ADP + H+ + Phosphate + UDP-N-acetylmuramoyl-L-alanyl-D-glutamate  (cytosol)
   Genes: WP_036657868.1

79. UDP-N-acetylmuramoyl-L-alanyl-D-glutamyl-meso-2,6-diaminopimelate synthetase, EC 6.3.2.13
   Meso-2,6-Diaminoheptanedioate + ATP + UDP-N-acetylmuramoyl-L-alanyl-D-glutamate -> ADP + H+ + Phosphate + UDP-N-acetylmuramoyl-L-alanyl-D-gamma-glutamyl-meso-2,6-diaminopimelate  (cytosol)
   Genes: WP_036647656.1 or WP_036657873.1

80. Alpha-D-glucose cytidylyltransferase, EC 2.7.7.33
   CTP + D-Glucose 1-phosphate + H+ <-> Diphosphate + CDP-glucose  (cytosol)

81. CDP glucose 4 6 dehydratase, EC 4.2.1.45
   CDP-glucose -> H2O + CDP-4-dehydro-6-deoxy-D-glucose  (cytosol)

82. CDP 4 dehydro 6 deoxyglucose reductase
   H+ + NADH + CDP-4-dehydro-6-deoxy-D-glucose -> H2O + NAD+ + CDP-4-dehydro-3-6-dideoxy-D-glucose  (cytosol)

83. CDP abequose synthase
   H+ + NADH + CDP-4-dehydro-3-6-dideoxy-D-glucose -> NAD+ + CDP-abequose  (cytosol)

84. Abequosyl transferase
   CDP-abequose + Undecaprenyl diphosphate galactose-rhamnose-mannose -> CDP + H+ + Undecaprenyl diphosphate galactose-rhamnose-mannose-abequose  (cytosol)

85. O-antigen Acetyl-Transferase
   Acetyl-CoA + Undecaprenyl diphosphate galactose-rhamnose-mannose-abequose -> CoA + Undecaprenyl diphosphate galactose-rhamnose-mannose-abequose-acetyl  (cytosol)

86. Glucose-1-phosphate thymidylyltransferase, EC 2.7.7.24
   DTTP + D-Glucose 1-phosphate + H+ -> DTDPglucose + Diphosphate  (cytosol)
   Genes: WP_036652795.1 or WP_084146717.1

87. DTDPglucose 4,6-dehydratase, EC 4.2.1.46
   DTDPglucose -> DTDP-4-dehydro-6-deoxy-D-glucose + H2O  (cytosol)
   Genes: WP_036647330.1 or WP_036650210.1 or WP_036652800.1 or WP_036653915.1 or WP_036657783.1 or WP_052087957.1

88. DTDP-4-dehydrorhamnose 3,5-epimerase, EC 5.1.3.13
   DTDP-4-dehydro-6-deoxy-D-glucose -> DTDP-4-dehydro-6-deoxy-L-mannose  (cytosol)
   Genes: WP_036652799.1

89. DTDP-4-dehydrorhamnose reductase, EC 1.1.1.133
   DTDP-4-dehydro-6-deoxy-L-mannose + H+ + NADPH -> DTDP-L-rhamnose + NADP+  (cytosol)
   Genes: WP_036647329.1 or WP_036653872.1

90. Rhamnosyl transferase
   DTDP-L-rhamnose + Undecaprenyl diphosphate galactose -> DTDP + H+ + Undecaprenyl diphosphate galactose-rhamnose  (cytosol)

91. Mannosyl transferase
   GDP-D-mannose + Undecaprenyl diphosphate galactose-rhamnose -> GDP + H+ + Undecaprenyl diphosphate galactose-rhamnose-mannose  (cytosol)

92. UTP-glucose-1-phosphate uridylyltransferase (irreversible), EC 2.7.7.9
   D-Glucose 1-phosphate + H+ + UTP -> Diphosphate + UDPglucose  (cytosol)
   Genes: WP_036649946.1 or WP_036652774.1

93. UDPglucose 6-dehydrogenase, EC 1.1.1.22
   H2O + 2 NAD+ + UDPglucose -> 3 H+ + 2 NADH + UDP-D-glucuronate  (cytosol)
   Genes: WP_036649922.1

94. Glutamine-fructose-6-phosphate transaminase, EC 2.6.1.16
   D-Fructose 6-phosphate + L-Glutamine -> D-Glucosamine 6-phosphate + L-Glutamate  (cytosol)
   Genes: WP_036647965.1 or WP_036648993.1

95. Phosphoglucosamine mutase, EC 5.4.2.10
   D-Glucosamine 1-phosphate <-> D-Glucosamine 6-phosphate  (cytosol)
   Genes: WP_036647967.1

96. Glutamate racemase, EC 5.1.1.3
   D-Glutamate <-> L-Glutamate  (cytosol)
   Genes: WP_036655032.1 or WP_036658720.1

97. Murein D,D-carboxypeptidase (murein5p3p) (periplasm), EC 3.4.16.4
   H2O + Two linked disacharide pentapeptide and tripeptide murein units (uncrosslinked, middle of chain) -> D-Alanine + Two linked disacharide tetrapeptide and tripeptide murein units (uncrosslinked, middle of chain)  (extracellular space)
   Genes: WP_036657423.1

98. Undecaprenyl-diphosphatase
   H2O + Undecaprenyl diphosphate -> H+ + Phosphate + Undecaprenyl phosphate  (cytosol)
   Genes: WP_036648421.1 or WP_036657728.1

99. Undecaprenol-phosphate galactosephosphotransferase
   2 H+ + Undecaprenyl phosphate + UDPgalactose -> UMP + Undecaprenyl diphosphate galactose  (cytosol)

100. GDP-mannose phyrophosphatase, EC 3.6.1.21
   GDP-D-mannose + H2O -> GMP + 2 H+ + D-Mannose 1-phosphate  (cytosol)
   Genes: WP_036649659.1

101. Mannose-1-phosphate guanylyltransferase (GDP), EC 2.7.7.22
   GDP + H+ + D-Mannose 1-phosphate -> GDP-D-mannose + Phosphate  (cytosol)
   Genes: WP_036649920.1 or WP_036655397.1 or WP_036656909.1

Subsystem: Cell Envelope Biosynthesis